Organism: Solanum tuberosum
Source: MapMan bin assignment (Mercator4 v7, UniTato)

Genes assigned to this bin (3):
- Soltu.DM.01G031930
- Soltu.DM.05G019260
- Soltu.DM.10G007250

MapMan bin: Protein modification > lipidation > protein S-acylation > group-B protein S-acyltransferase activities > protein S-acyltransferase *(PAT12-14)
Identifier: 18.3.4.2.2
Parent bin: Protein modification > lipidation > protein S-acylation > group-B protein S-acyltransferase activities
